L-phenylalanine degradation in Fusarium gaditjirri

Class: Amino-acid degradation. Proteins placed by automatic annotation (unreviewed entries).

Sub-pathway: acetoacetate and fumarate from L-phenylalanine
Step 6 of 6: fumarylacetoacetase (EC 3.7.1.2). Genes: FGADI_10708 (A0A8H4SWW4), FGADI_9510 (A0A8H4SZQ2), FGADI_3957 (A0A8H4TE73), FGADI_9551 (A0A8H4WSQ0)
  4-fumarylacetoacetate + H2O = acetoacetate + fumarate + H(+) [RHEA:10244]

Not placed at a step:
Other members. Genes: FGADI_10404 (A0A8H4SX89), FGADI_9797 (A0A8H4SZ66), FGADI_3958 (A0A8H4TEM4), FGADI_3600 (A0A8H4TF41), FGADI_2021 (A0A8H4TJB1), FGADI_6529 (A0A8H4WWN7)
